Phenylalanine, tyrosine and tryptophan biosynthesis in Gardnerella sp. DNF01162
Subsystem of 1973155.3 (emmamglass/bacterialvaginosis_interactions), a genome-scale metabolic model of Gardnerella sp. DNF01162. It holds 16 reactions and 13 genes.
The model file names no subsystems; reactions are grouped by the subsystem or pathway that their identifiers have in BiGG, VMH, KEGG or MetaCyc, so a group may be only a fragment of its pathway.
Identifiers like gva:HMPREF0424_0911 are KEGG genes, often of other species, which seem to stand in for this genome's matching genes.

- Shikimate + NADP <-> 3-Dehydroshikimate + NADPH + H+ in the cytosol. Shikimate 5-Dehydrogenase (EC 1.1.1.25, 1.1.1.282), encoded by gva:HMPREF0424_0911.
- 5-Dehydroquinate <-> H2O + 3-Dehydroshikimate in the cytosol. 3-DEHYDROQUINATE-DEHYDRATASE-RXN (EC 4.2.1.10), encoded by gva:HMPREF0424_0381.
- Pretyrosine + H+ -> L-Phenylalanine + H2O + CO2 in the cytosol. L-Arogenate hydro-lyase (decarboxylating) (EC 4.2.1.51, 4.2.1.91), encoded by gva:HMPREF0424_0482 or bbay:A4V04_08065 or vfi:VF_1270.
- H2O + Phosphoenolpyruvate + D-Erythrose4-phosphate -> DAHP + Phosphate in the cytosol. Dahpsyn-Rxn.N (EC 2.5.1.54, 4.1.2.15), encoded by gva:HMPREF0424_0218.
- DAHP -> 5-Dehydroquinate + Phosphate in the cytosol. 3-Dehydroquinate-Synthase-Rxn.D (EC 4.2.3.4), encoded by gva:HMPREF0424_0380.
- ATP + Shikimate <-> ADP + H+ + 3-phosphoshikimate in the cytosol. ATP:shikimate 3-phosphotransferase (EC 2.7.1.71), encoded by gva:HMPREF0424_0380.
- 3-phosphoshikimate + Phosphoenolpyruvate -> 5-O--1-Carboxyvinyl-3-phosphoshikimate + Phosphate in the cytosol. 3-Phosphoshikimate 1-Carboxyvinyltransferase (EC 2.5.1.19), encoded by gva:HMPREF0424_0622.
- 5-O--1-Carboxyvinyl-3-phosphoshikimate -> Phosphate + Chorismate in the cytosol. Chorismate Synthase (EC 4.2.3.5), encoded by gva:HMPREF0424_0379.
- Chorismate -> Prephenate in the cytosol. Chorismate Mutase (EC 5.4.99.5), encoded by gva:HMPREF0424_0482 or gva:HMPREF0424_0113.
- Prephenate + NAD -> p-hydroxyphenylpyruvate + NADH + CO2 in the cytosol. Prephenate Dehydrogenase (EC 1.3.1.12), encoded by gva:HMPREF0424_0483.
- H+ + Prephenate -> H2O + CO2 + Phenylpyruvate in the cytosol. Prephenate Dehydratase (EC 4.2.1.51, 4.2.1.91), encoded by gva:HMPREF0424_0482 or bbay:A4V04_08065 or vfi:VF_1270.
- Anthranilate + PRPP -> N-5-phosphoribosyl-anthranilate + PPi + H+ in the cytosol. ANPRT (EC 2.4.2.18), encoded by daa:AKL17_1428.
- N-5-phosphoribosyl-anthranilate <-> 1-(2-carboxyphenylamino)-1-deoxyribulose 5-phosphate in the cytosol. N-(5-Phospho-beta-D-ribosyl)anthranilate ketol-isomerase (EC 5.3.1.24), no gene assigned.
- 1-(2-carboxyphenylamino)-1-deoxyribulose 5-phosphate + H+ -> H2O + CO2 + Indoleglycerol phosphate in the cytosol. 1-(2-Carboxyphenylamino)-1-Deoxy-D-Ribulose-5-Phosphate Carboxy-Lyase(Cyclizing) (EC 4.1.1.48), no gene assigned.
- Indoleglycerol phosphate <-> indol + Glyceraldehyde3-phosphate in the cytosol. (1S,2R)-1-C-(Indol-3-Yl)Glycerol 3-Phosphate D-Glyceraldehyde-3-Phosphate-Lyase (EC 4.1.2.8, 4.2.1.20), encoded by gva:HMPREF0424_1349.
- L-Serine + indol -> L-Tryptophan + H2O in the cytosol. L-Serine hydro-lyase (adding indoleglycerol-phosphate) (EC 4.2.1.122, 4.2.1.20), encoded by gva:HMPREF0424_1349.

Genes: gva:HMPREF0424_0483, gva:HMPREF0424_1349, gva:HMPREF0424_0911, gva:HMPREF0424_0482, bbay:A4V04_08065, vfi:VF_1270, gva:HMPREF0424_0113, gva:HMPREF0424_0218, gva:HMPREF0424_0622, gva:HMPREF0424_0380, daa:AKL17_1428, gva:HMPREF0424_0379, gva:HMPREF0424_0381